One subsystem of EMBL GEMs Flavobacterium gelidilacus DSM 15343, a genome-scale metabolic model of Flavobacterium gelidilacus DSM 15343: 3 reactions and 4 genes.
The model file names no subsystems; reactions are grouped by the subsystem or pathway that their identifiers have in BiGG, VMH, KEGG or MetaCyc, so a group may be only a fragment of its pathway.

1. Hydroxyacylglutathione hydrolase, EC 3.1.2.6
   H2O + (R)-S-Lactoylglutathione → Reduced glutathione + H+ + D-Lactate  (cytosol)
   Genes: WP_026715626.1

2. Methylglyoxal synthase, EC 4.2.3.3
   Dihydroxyacetone phosphate → Methylglyoxal + Phosphate  (cytosol)
   Genes: WP_026715882.1 or WP_026718367.1 (can also be spontaneous)

3. Aldose reductase (methylglyoxal), EC 1.1.1.-
   H+ + Methylglyoxal + Nicotinamide adenine dinucleotide phosphate - reduced → Acetol + Nicotinamide adenine dinucleotide phosphate  (cytosol)
   Genes: WP_026717647.1

Subsystem: Methylglyoxal Metabolism